L-histidine degradation into L-glutamate in Balaenoptera musculus

Class: Amino-acid degradation. Proteins placed by automatic annotation (unreviewed entries).

Sub-pathway: N-formimidoyl-L-glutamate from L-histidine
Step 1 of 3: histidine ammonia-lyase (EC 4.3.1.3). Genes: HAL (A0A8C0CYQ3)
  L-histidine = trans-urocanate + NH4(+) [RHEA:21232]
Step 2 of 3: urocanate hydratase (EC 4.2.1.49). Genes: UROC1 (A0A8B8YP50)
  4-imidazolone-5-propanoate = trans-urocanate + H2O [RHEA:13101]
Step 3 of 3: imidazolonepropionase (EC 3.5.2.7). Genes: AMDHD1 (A0A8B8YP42)
  4-imidazolone-5-propanoate + H2O = N-formimidoyl-L-glutamate [RHEA:23660]

Not placed at a step:
Other members. Genes: FTCD (A0A8B8XBA4)
